Biotin metabolism - Saxibacter everestensis
KEGG pathway sevr00780
Organism: Saxibacter everestensis (Prokaryotes > Bacteria > Actinomycetota > Saxibacter)
The steps and any description are KEGG's general ones. This genome's genes are matched to them by orthology.
Class: Metabolism > Metabolism of cofactors and vitamins

Reactions:
* Malonyl-[acp] methyl ester => 3-Ketoglutaryl-[acp] methyl ester. Malonyl-[acp] methyl ester + Malonyl-[acyl-carrier protein] <=> 3-Ketoglutaryl-[acp] methyl ester + CO2 + Acyl-carrier protein (R10115, EC 2.3.1.179). Catalysed by 3-oxoacyl-[acyl-carrier-protein] synthase II: LWF01_06585.
* 3-Ketoglutaryl-[acp] methyl ester => 3-Hydroxyglutaryl-[acp] methyl ester. 3-Ketoglutaryl-[acp] methyl ester + NADPH + H+ <=> 3-Hydroxyglutaryl-[acp] methyl ester + NADP+ (R10116, EC 1.1.1.100). Catalysed by 3-oxoacyl-[acyl-carrier protein] reductase: LWF01_07990, LWF01_08120, LWF01_14310, LWF01_14960, LWF01_15490.
* Glutaryl-[acp] methyl ester => 3-Ketopimeloyl-[acp] methyl ester. Glutaryl-[acp] methyl ester + Malonyl-[acyl-carrier protein] <=> 3-Ketopimeloyl-[acp] methyl ester + CO2 + Acyl-carrier protein (R10119, EC 2.3.1.179). Catalysed by 3-oxoacyl-[acyl-carrier-protein] synthase II: LWF01_06585.
* 3-Ketopimeloyl-[acp] methyl ester => 3-Hydroxypimeloyl-[acp] methyl ester. 3-Ketopimeloyl-[acp] methyl ester + NADPH + H+ <=> 3-Hydroxypimeloyl-[acp] methyl ester + NADP+ (R10120, EC 1.1.1.100). Catalysed by 3-oxoacyl-[acyl-carrier protein] reductase: LWF01_07990, LWF01_08120, LWF01_14310, LWF01_14960, LWF01_15490.
* Biotin => Biotinyl-5'-AMP. ATP + Biotin <=> Diphosphate + Biotinyl-5'-AMP (R01074, EC 6.3.4.15). Catalysed by BirA family transcriptional regulator, biotin operon repressor / biotin---[acetyl-CoA-carboxylase] ligase: LWF01_11405.
* Biotinyl-5'-AMP => Holo-[carboxylase]. Biotinyl-5'-AMP + Apo-[carboxylase] <=> AMP + Holo-[carboxylase] (R05145, EC 6.3.4.15). Catalysed by BirA family transcriptional regulator, biotin operon repressor / biotin---[acetyl-CoA-carboxylase] ligase: LWF01_11405.
